A KEGG organism pathway
Organism: Tateyamaria omphalii (Prokaryotes > Bacteria > Alphaproteobacteria > Tateyamaria)
Genes are placed on KEGG's reference pathway by orthology. The organism may not use every step.

[Genes]
- BWR18_16615: DNA mismatch repair protein MutS [K03555]
- BWR18_18185: DNA mismatch repair protein MutL [K03572]
- BWR18_09305: DNA helicase II [K03657; EC 5.6.2.4]
- BWR18_04830: exodeoxyribonuclease VII large subunit [K03601; EC 3.1.11.6]
- BWR18_16135: exodeoxyribonuclease VII small subunit [K03602; EC 3.1.11.6]
- BWR18_09640: single-stranded-DNA-specific exonuclease RecJ [K07462; EC 3.1.-.-]
- BWR18_06095: single-stranded DNA-binding protein [K03111]
- BWR18_12725: DNA polymerase III subunit alpha [K02337; EC 2.7.7.7]
- BWR18_16320: DNA polymerase III subunit beta [K02338; EC 2.7.7.7]
- BWR18_14285: DNA polymerase III subunit gamma/tau [K02343; EC 2.7.7.7]
- BWR18_15765: DNA polymerase III subunit delta [K02340; EC 2.7.7.7]
- BWR18_02305: DNA polymerase III subunit delta' [K02341; EC 2.7.7.7]
- BWR18_00065: DNA polymerase III subunit epsilon [K02342; EC 2.7.7.7]
- BWR18_20450: DNA polymerase III subunit epsilon [K02342; EC 2.7.7.7]
- BWR18_16535: DNA polymerase III subunit epsilon [K02342; EC 2.7.7.7]
- BWR18_06360: DNA polymerase III subunit chi [K02339; EC 2.7.7.7]
- BWR18_07995: DNA ligase (NAD(+)) LigA [K01972; EC 6.5.1.2]

This pathway is Mismatch repair - Tateyamaria omphalii.
KEGG pathway tom03430
Class: Genetic Information Processing > Replication and repair
